Pathway: O-Antigen nucleotide sugar biosynthesis - Dokdonella koreensis
KEGG pathway dko00541
Organism: Dokdonella koreensis (Prokaryotes > Bacteria > other Gammaproteobacteria > Dokdonella)
Derived from the reference map by orthology, which does not show that the pathway is active here.
Class: Metabolism > Glycan biosynthesis and metabolism

CMP-KDO biosynthesis, ribulose-5P => CMP-KDO (module M00063, complete in this genome)
1. D-Ribulose 5-phosphate <=> D-Arabinose 5-phosphate. D-Arabinose 5-phosphate <=> D-Ribulose 5-phosphate (R01530, EC 5.3.1.13). Catalysed by arabinose-5-phosphate isomerase: I596_1690.
2. D-Arabinose 5-phosphate => 3-Deoxy-D-manno-octulosonate 8-phosphate. 3-Deoxy-D-manno-octulosonate 8-phosphate + Orthophosphate <=> Phosphoenolpyruvate + D-Arabinose 5-phosphate + H2O (R03254, EC 2.5.1.55). Catalysed by 2-dehydro-3-deoxyphosphooctonate aldolase (KDO 8-P synthase): I596_1657.
3. 3-Deoxy-D-manno-octulosonate 8-phosphate => 3-Deoxy-D-manno-octulosonate. 3-Deoxy-D-manno-octulosonate 8-phosphate + H2O <=> 3-Deoxy-D-manno-octulosonate + Orthophosphate (R03350, EC 3.1.3.45). Catalysed by 3-deoxy-D-manno-octulosonate 8-phosphate phosphatase (KDO 8-P phosphatase): I596_1689.
4. 3-Deoxy-D-manno-octulosonate => CMP-3-deoxy-D-manno-octulosonate. CTP + 3-Deoxy-D-manno-octulosonate <=> Diphosphate + CMP-3-deoxy-D-manno-octulosonate (R03351, EC 2.7.7.38). Catalysed by 3-deoxy-manno-octulosonate cytidylyltransferase (CMP-KDO synthetase): I596_1442.

dTDP-L-Rha biosynthesis, Glc-1P => dTDP-L-Rha (module M00793, complete in this genome)
1. D-Glucose 1-phosphate => dTDP-glucose. dTTP + D-Glucose 1-phosphate <=> Diphosphate + dTDP-glucose (R02328, EC 2.7.7.24). Catalysed by glucose-1-phosphate thymidylyltransferase: I596_3143.
2. dTDP-glucose => dTDP-4-oxo-6-deoxy-D-glucose. dTDP-glucose <=> dTDP-4-oxo-6-deoxy-D-glucose + H2O (R06513, EC 4.2.1.46). Catalysed by dTDP-glucose 4,6-dehydratase: I596_3060.
3. dTDP-4-oxo-6-deoxy-D-glucose <=> dTDP-4-dehydro-beta-L-rhamnose (R06514, EC 5.1.3.13). Catalysed by dTDP-4-dehydrorhamnose 3,5-epimerase: I596_3142.
4. dTDP-4-dehydro-beta-L-rhamnose => dTDP-L-rhamnose. dTDP-L-rhamnose + NADP+ <=> dTDP-4-dehydro-beta-L-rhamnose + NADPH + H+ (R02777, EC 1.1.1.133). Catalysed by dTDP-4-dehydrorhamnose reductase: I596_3141.

UDP-GalNAcA biosynthesis, UDP-GlcNAc => UDP-GalNAcA (module M01036, partly present)
1. UDP-N-acetyl-alpha-D-glucosamine => UDP-N-acetyl-2-amino-2-deoxy-D-glucuronate. UDP-N-acetyl-alpha-D-glucosamine + 2 NAD+ + H2O <=> UDP-N-acetyl-2-amino-2-deoxy-D-glucuronate + 2 NADH + 2 H+ (R00421, EC 1.1.1.136). Catalysed by UDP-N-acetyl-D-glucosamine/UDP-N-acetyl-D-galactosamine dehydrogenase: I596_1118.
2. UDP-N-acetyl-2-amino-2-deoxy-D-glucuronate <=> UDP-N-acetyl-D-galactosaminuronic acid. Reaction R08706. No gene is listed for this step.
3. From the substrate of step 1: UDP-N-acetyl-alpha-D-glucosamine => UDP-N-acetyl-D-galactosamine. Reaction R00418. No gene is listed for this step.
4. UDP-N-acetyl-D-galactosamine => UDP-N-acetyl-D-galactosaminuronic acid. UDP-N-acetyl-D-galactosamine + 2 NAD+ + H2O <=> UDP-N-acetyl-D-galactosaminuronic acid + 2 NADH + 2 H+ (R06894, EC 1.1.1.-). Catalysed by UDP-N-acetyl-D-glucosamine/UDP-N-acetyl-D-galactosamine dehydrogenase: I596_1118.

Further reactions
* UDP-glucose => UDP-glucuronate. UDP-glucose + H2O + 2 NAD+ <=> UDP-glucuronate + 2 NADH + 2 H+ (R00286, EC 1.1.1.22). Catalysed by UDPglucose 6-dehydrogenase: I596_1181.
* GDP-mannose => GDP-4-dehydro-6-deoxy-D-mannose. GDP-mannose <=> GDP-4-dehydro-6-deoxy-D-mannose + H2O (R00888, EC 4.2.1.47). Catalysed by GDPmannose 4,6-dehydratase: I596_1184, I596_3630.
* D-Mannose 1-phosphate <=> GDP-mannose. GTP + D-Mannose 1-phosphate <=> Diphosphate + GDP-mannose (R00885, EC 2.7.7.13). Catalysed by mannose-1-phosphate guanylyltransferase / mannose-6-phosphate isomerase: I596_3140.
* D-Glucose 1-phosphate <=> UDP-glucose. UTP + D-Glucose 1-phosphate <=> Diphosphate + UDP-glucose (R00289, EC 2.7.7.9). Catalysed by UTP--glucose-1-phosphate uridylyltransferase: I596_1714.
* N-Acetyl-alpha-D-glucosamine 1-phosphate => UDP-N-acetyl-alpha-D-glucosamine. UTP + N-Acetyl-alpha-D-glucosamine 1-phosphate <=> Diphosphate + UDP-N-acetyl-alpha-D-glucosamine (R00416, EC 2.7.7.23). Catalysed by bifunctional UDP-N-acetylglucosamine pyrophosphorylase / glucosamine-1-phosphate N-acetyltransferase: I596_581.

Modules complete in this genome
* CMP-KDO biosynthesis, ribulose-5P => CMP-KDO (M00063)
* dTDP-L-Rha biosynthesis, Glc-1P => dTDP-L-Rha (M00793)
